One subsystem of AGORA2 Klebsiella michiganensis MGH87, a genome-scale metabolic model of Klebsiella michiganensis MGH87, version 2.01: 24 reactions and 14 genes.
Reactions are grouped by the subsystem they have in other AGORA2 strains.

reaction | equation | compartment | EC | gene rule | PMID
ATP synthase (four protons for one ATP), periplasmatic | ADP [cytoplasm] + 4 H+ [periplasm] + phosphate [cytoplasm] → ATP [cytoplasm] + H2O [cytoplasm] + 3 H+ [cytoplasm] | several | - | - | -
cytochrome oxidase bd (ubiquinol-8: 2 protons), periplasmatic | 2 H+ [cytoplasm] + 0.5 O2 [cytoplasm] + Ubiquinol-8 [cytoplasm] → H2O [cytoplasm] + 2 H+ [periplasm] + Ubiquinone-8 [cytoplasm] | several | - | - | -
formate dehydrogenase (quinone-8: 2 protons), periplasmatic | Formate [cytoplasm] + 3 H+ [cytoplasm] + Ubiquinone-8 [cytoplasm] → CO2 [cytoplasm] + 2 H+ [periplasm] + Ubiquinol-8 [cytoplasm] | several | - | - | -
FMNH2-dependent monooxygenase | Reduced FMN + Isethionic acid + O2 → FMN + glycolaldehyde + H2O + H+ + Sulfite | cytoplasm | 1.14.14.5 | Klebsiella_michiganensis_MGH87__.RAST.CDS.2820 or Klebsiella_michiganensis_MGH87__.RAST.CDS.2385 | -
FMNH2-dependent monooxygenase (methanesulfonate) | Reduced FMN + methanesulfonate + O2 → formaldehyde + FMN + H2O + H+ + Sulfite | cytoplasm | 1.14.14.34, 1.14.14.5, 1.14.14. | Klebsiella_michiganensis_MGH87__.RAST.CDS.2385 or Klebsiella_michiganensis_MGH87__.RAST.CDS.2820 | -
FMNH2-dependent monooxygenase (ethanesulfonate) | ethanesulfonate + Reduced FMN + O2 → Acetaldehyde + FMN + H2O + H+ + Sulfite | cytoplasm | - | Klebsiella_michiganensis_MGH87__.RAST.CDS.2820 or Klebsiella_michiganensis_MGH87__.RAST.CDS.2385 | -
FMNH2-dependent monooxygenase (butanesulfonate) | butanesulfonate + Reduced FMN + O2 → Butanal + FMN + H2O + H+ + Sulfite | cytoplasm | 1.14.14.5 | Klebsiella_michiganensis_MGH87__.RAST.CDS.2820 or Klebsiella_michiganensis_MGH87__.RAST.CDS.2385 | -
FMN-dependent monooxygenase (hexanesulfonate) | Reduced FMN + hexanesulfonate + O2 → FMN + H2O + H+ + hexanal + Sulfite | cytoplasm | - | Klebsiella_michiganensis_MGH87__.RAST.CDS.2385 or Klebsiella_michiganensis_MGH87__.RAST.CDS.2820 | -
FMNH2-dependent monooxygenase (sulfoacetate) | Reduced FMN + O2 + sulfoacetate → FMN + glyoxylate + H2O + H+ + Sulfite | cytoplasm | - | Klebsiella_michiganensis_MGH87__.RAST.CDS.2385 or Klebsiella_michiganensis_MGH87__.RAST.CDS.2820 | -
frdo | Reduced ferredoxin + NADP+ → Oxidized ferredoxin + H+ + NADPH | cytoplasm | 1.18.1.2 | Klebsiella_michiganensis_MGH87__.RAST.CDS.3957 | -
hydrogenase (ubiquinone-8: 2 protons), periplasmatic | Hydrogen [cytoplasm] + 2 H+ [cytoplasm] + Ubiquinone-8 [cytoplasm] → 2 H+ [periplasm] + Ubiquinol-8 [cytoplasm] | several | - | - | -
NADH dehydrogenase (ubiquinone-8 ) | H+ + NADH + Ubiquinone-8 → NAD+ + Ubiquinol-8 | cytoplasm | 1.6.5.3 | Klebsiella_michiganensis_MGH87__.RAST.CDS.1204 | -
NADH dehydrogenase (ubiquinone-8 & 3.5 protons), periplasmatic | 4.5 H+ [cytoplasm] + NADH [cytoplasm] + Ubiquinone-8 [cytoplasm] → 3.5 H+ [periplasm] + NAD+ [cytoplasm] + Ubiquinol-8 [cytoplasm] | several | - | - | -
Nitrate reductase (Ubiquinol-8), periplasmatic | 2 H+ [cytoplasm] + Nitrate [cytoplasm] + Ubiquinol-8 [cytoplasm] → H2O [cytoplasm] + 2 H+ [periplasm] + Nitrite [cytoplasm] + Ubiquinone-8 [cytoplasm] | several | - | - | -
nitrite Reductase (NADH) | 5 H+ + 3 NADH + Nitrite → 2 H2O + 3 NAD+ + Ammonium | cytoplasm | 1.7.1.15 | Klebsiella_michiganensis_MGH87__.RAST.CDS.3671 and (Klebsiella_michiganensis_MGH87__.RAST.CDS.3670 or Klebsiella_michiganensis_MGH87__.RAST.CDS.2487) and Klebsiella_michiganensis_MGH87__.RAST.CDS.2486 | -
Nitrite reductase (NADP) | 5 H+ + 3 NADPH + Nitrite → 2 H2O + 3 NADP+ + Ammonium | cytoplasm | 1.7.1.4 | Klebsiella_michiganensis_MGH87__.RAST.CDS.2487 or Klebsiella_michiganensis_MGH87__.RAST.CDS.3670 or Klebsiella_michiganensis_MGH87__.RAST.CDS.3671 | -
cytochrome oxidase bd (menaquinol-8: 2 protons), periplasmatic | 2 H+ [cytoplasm] + Menaquinol 8 [cytoplasm] + 0.5 O2 [cytoplasm] → H2O [cytoplasm] + 2 H+ [periplasm] + Menaquinone 8 [cytoplasm] | several | - | - | -
NADH dehydrogenase (menaquinone-8 & 0 protons) | H+ + Menaquinone 8 + NADH → Menaquinol 8 + NAD+ | cytoplasm | 1.6.5.3 | Klebsiella_michiganensis_MGH87__.RAST.CDS.1204 | -
Dimethyl sulfoxide reductase (Menaquinol 8) | Dimethyl sulfoxide + Menaquinol 8 → Dimethyl sulfide + H2O + Menaquinone 8 | cytoplasm | 1.8.5.3 | (Klebsiella_michiganensis_MGH87__.RAST.CDS.900 or Klebsiella_michiganensis_MGH87__.RAST.CDS.2148) and (Klebsiella_michiganensis_MGH87__.RAST.CDS.898 or Klebsiella_michiganensis_MGH87__.RAST.CDS.899) and (Klebsiella_michiganensis_MGH87__.RAST.CDS.901 or Klebsiella_michiganensis_MGH87__.RAST.CDS.2149) | -
Nitrate reductase (Menaquinol-8), periplasmatic | 2 H+ [cytoplasm] + Menaquinol 8 [cytoplasm] + Nitrate [cytoplasm] → H2O [cytoplasm] + 2 H+ [periplasm] + Menaquinone 8 [cytoplasm] + Nitrite [cytoplasm] | several | - | - | -
Trimethylamine N-oxide reductase (menaquinol 8) | H+ + Menaquinol 8 + Trimethylamine N-oxide → H2O + Menaquinone 8 + trimethylamine | cytoplasm | 1.6.6.9 | (Klebsiella_michiganensis_MGH87__.RAST.CDS.2148 or Klebsiella_michiganensis_MGH87__.RAST.CDS.900) and (Klebsiella_michiganensis_MGH87__.RAST.CDS.899 or Klebsiella_michiganensis_MGH87__.RAST.CDS.898) and (Klebsiella_michiganensis_MGH87__.RAST.CDS.901 or Klebsiella_michiganensis_MGH87__.RAST.CDS.2149) | -
Dimethyl sulfoxide reductase (Demethylmenaquinol 8) | 2-Demethylmenaquinol 8 + Dimethyl sulfoxide → 2-Demethylmenaquinone 8 + Dimethyl sulfide + H2O | cytoplasm | 1.8.5.3 | (Klebsiella_michiganensis_MGH87__.RAST.CDS.900 or Klebsiella_michiganensis_MGH87__.RAST.CDS.2148) and (Klebsiella_michiganensis_MGH87__.RAST.CDS.899 or Klebsiella_michiganensis_MGH87__.RAST.CDS.898) and (Klebsiella_michiganensis_MGH87__.RAST.CDS.901 or Klebsiella_michiganensis_MGH87__.RAST.CDS.2149) | -
NADH dehydrogenase (demethylmenaquinone-8 & 0 protons) | 2-Demethylmenaquinone 8 + H+ + NADH → 2-Demethylmenaquinol 8 + NAD+ | cytoplasm | 1.6.5.3 | Klebsiella_michiganensis_MGH87__.RAST.CDS.1204 | -
Trimethylamine N-oxide reductase (demethylmenaquinol 8) | 2-Demethylmenaquinol 8 + H+ + Trimethylamine N-oxide → 2-Demethylmenaquinone 8 + H2O + trimethylamine | cytoplasm | 1.6.6.9 | (Klebsiella_michiganensis_MGH87__.RAST.CDS.899 or Klebsiella_michiganensis_MGH87__.RAST.CDS.898) and (Klebsiella_michiganensis_MGH87__.RAST.CDS.2149 or Klebsiella_michiganensis_MGH87__.RAST.CDS.901) and (Klebsiella_michiganensis_MGH87__.RAST.CDS.900 or Klebsiella_michiganensis_MGH87__.RAST.CDS.2148) | -

Subsystem: Respiration